# Sulfur relay system - Lactobacillus kullabergensis
KEGG pathway lkl04122
Organism: Lactobacillus kullabergensis (Prokaryotes > Bacteria > Bacilli > Lactobacillus)
Derived from the reference map by orthology, which does not show that the pathway is active here.
Only part of this genome's gene assignments is listed here.
Class: Genetic Information Processing > Folding, sorting and degradation

Ubiquitin and ubiquitin-like proteins (Ubls) are signalling messengers that control many cellular functions, such as cell proliferation, apoptosis, and DNA repair. It is suggested that Ub-protein modification evolved from prokaryotic sulfurtransfer systems. Molybdenum cofactor (Moco) and thiamin are sulfur-containing cofactors whose biosynthesis includes a key sulfur transfer step that uses unique sulfur carrier proteins, MoaD and ThiS. Ubiquitin, MoaD, and ThiS are all structurally related proteins whose C-termini are activated through adenylation by homologous E1-like enzymes. s2T biosynthesis may share similar chemistry with Moco and thiamin synthesis. In Saccharomyces cerevisiae, Urm1 and Uba4 function as part of a ubl protein conjugation system, though they have sequence homology to bacterial sulfur-transfer enzymes and the ability to function in sulfur transfer.

## Interactions and regulation (reference wiring, genes placed by orthology)
* Key: -> activation, -| inhibition, => induced expression, =| repressed expression, --- binding, -+- dissociation, ..> indirect effect, -/- lost interaction, ... state change.
* DKL58_04110 [iscS]/DKL58_04260 [iscS] -> DKL58_04115 [thiI]

## Genes
* DKL58_04270: tRNA 2-thiouridine(34) synthase MnmA [K00566; EC 2.8.1.13]
* DKL58_04115: tRNA 4-thiouridine(8) synthase ThiI [K03151; EC 2.8.1.4]
* DKL58_04110: aminotransferase [K04487; EC 2.8.1.7]
* DKL58_04260: cysteine desulfurase [K04487; EC 2.8.1.7]
